MapMan bin: Cell wall organisation > lignin > monolignol biosynthesis > Cyt-P450 hydroxylase scaffold protein (MSBP)
Species: Miscanthus sinensis
Database: MapMan bin assignment (PLAZA 5.0)
Identifier: 21.6.1.9
Parent bin: Cell wall organisation > lignin > monolignol biosynthesis

Genes assigned to this bin (12):
- Misin01G185200
- Misin01G185300
- Misin01G371000
- Misin01G444800
- Misin02G171200
- Misin02G361400
- Misin02G423500
- Misin07G421700
- Misin07G522500
- Misin08G217400
- Misin08G321400
- Misin18G047900
